Selenocysteinyl-tRNA(Sec) biosynthesis in Methanomethylovorans hollandica DSM 15978

Class: Aminoacyl-tRNA biosynthesis. Proteins placed by automatic annotation (unreviewed entries).

Sub-pathway: L-seryl-tRNA(Sec) from L-serine and tRNA(Sec)
Step 1 of 1: serine--tRNA ligase (EC 6.1.1.11). Genes: serS (Metho_1840, L0KZ97)
  tRNA(Sec) + L-serine + ATP = L-seryl-tRNA(Sec) + AMP + diphosphate + H(+) [RHEA:42580]
  tRNA(Ser) + L-serine + ATP = L-seryl-tRNA(Ser) + AMP + diphosphate + H(+) [RHEA:12292]
